Organism: Medicago truncatula
Source: MapMan bin assignment (PLAZA 5.0)

MUS81-dependent (2):
Medtr3g022850, Medtr8g092300

MUS81-independent (2):
Medtr2g461560, Medtr7g022220

Holliday junction resolvase (1):
Medtr7g076290

Holliday junction resolvase (1):
Medtr6g055360

MapMan bin: Cell cycle organisation > mitosis and meiosis > meiotic recombination > meiotic crossover > class II interference-insensitive crossover pathway
Identifier: 13.3.5.5.2
Parent bin: Cell cycle organisation > mitosis and meiosis > meiotic recombination > meiotic crossover
Child terms with annotated genes: Cell cycle organisation > mitosis and meiosis > meiotic recombination > meiotic crossover > class II interference-insensitive crossover pathway > MUS81-dependent pathway (2); Cell cycle organisation > mitosis and meiosis > meiotic recombination > meiotic crossover > class II interference-insensitive crossover pathway > MUS81-independent pathway (2); Cell cycle organisation > mitosis and meiosis > meiotic recombination > meiotic crossover > class II interference-insensitive crossover pathway > Holliday junction resolvase (GEN1) (1); Cell cycle organisation > mitosis and meiosis > meiotic recombination > meiotic crossover > class II interference-insensitive crossover pathway > Holliday junction resolvase (SEND1) (1)
